Staphylococcus aureus NRS149

Carbohydrate-active enzymes of this genome, by CAZy family (locus or protein name [GenBank protein]).
Taxonomy ID: 1280
Lineage: cellular organisms; Bacteria; Bacillati; Bacillota; Bacilli; Caryophanales; Staphylococcaceae; Staphylococcus
Glycoside Hydrolases (GH) in 14 proteins; GlycosylTransferases (GT) in 22 proteins; Polysaccharide Lyases (PL) in 1 proteins; Carbohydrate Esterases (CE) in 2 proteins; Carbohydrate-Binding Modules (CBM) in 6 proteins

GH1 (2): RK72_001865 (LacG) [AUU41389.1]; RK72_005865 [AUU42132.1]
GH13 (2): RK72_012410 [AUU43343.1]; RK72_006865 (TreC) [AUU42319.1]
GH32 (1): RK72_000995 [AUU41237.1]
GH73 (5): RK72_002490 [AUU43706.1]; RK72_009930 [AUU42880.1]; RK72_013775 [AUU43605.1]; RK72_004385 [AUU41857.1]; RK72_009155 [AUU42735.1]
GH170 (1): RK72_005460 [AUU43733.1]
GHnc (3): RK72_003950 [AUU41776.1]; RK72_000620 [AUU41168.1]; RK72_001340 [AUU41295.1]
GT2 (5): RK72_003920 [AUU41771.1]; RK72_004495 (PgaC) [AUU41879.1]; RK72_005820 [AUU42124.1]; RK72_007865 [AUU42487.1]; RK72_008195 [AUU42553.1]
GT4 (8): RK72_005150 [AUU41999.1]; RK72_012145 (BshA) [AUU43292.1]; RK72_007465 [AUU42415.1]; RK72_004405 (GtfA) [AUU41861.1]; RK72_009835 (fragment) [AUU42861.1]; RK72_005290 [AUU42027.1]; RK72_007460 [AUU42414.1]; RK72_005305 [AUU42030.1]
GT8 (1): RK72_004400 (GtfB) [AUU41860.1]
GT26 (1): RK72_007845 [AUU42483.1]
GT28 (2): RK72_009725 [AUU42843.1]; RK72_011940 [AUU43253.1]
GT51 (3): RK72_000155 [AUU41082.1]; RK72_012105 [AUU43284.1]; RK72_013540 [AUU43559.1]
GT119 (2): RK72_010245 [AUU42940.1]; RK72_001265 [AUU41283.1]
PL8 (1): RK72_001935 [AUU41402.1]
CE4 (1): RK72_004505 (IcaB) [AUU41881.1]
CE9 (1): RK72_008180 (NagA) [AUU42550.1]
CBM50 (4): RK72_010990 [AUU43076.1]; RK72_005045 (SpA) [AUU41979.1]; RK72_012275 [AUU43316.1]; RK72_008500 [AUU42610.1]
CBM50+CBM50 (1): RK72_007995 [AUU42513.1]
CBM50+CBM50+CBM50 (1): RK72_006810 [AUU42309.1]